A KEGG organism pathway
Organism: Cutibacterium equinum (Prokaryotes > Bacteria > Actinomycetota > Cutibacterium)
Genes are placed on KEGG's reference pathway by orthology. The organism may not use every step.

[Interactions and regulation (reference wiring, genes placed by orthology)]
O6R08_01960 [luxS] is linked to R-THMF (relation type not given).

[Genes]
O6R08_01960: S-ribosylhomocysteine lyase [K07173; EC 4.4.1.21]
O6R08_03350: 3-deoxy-7-phosphoheptulonate synthase class II [K01626; EC 2.5.1.54]
O6R08_02595: ABC transporter permease [K10557]
O6R08_07350: long-chain fatty acid--CoA ligase [K01897; EC 6.2.1.3]
O6R08_10680: long-chain fatty acid--CoA ligase [K01897; EC 6.2.1.3]
O6R08_00955: Crp/Fnr family transcriptional regulator [K10914]
ribD (O6R08_07965): bifunctional diaminohydroxyphosphoribosylaminopyrimidine deaminase/5-amino-6-(5-phosphoribosylamino)uracil reductase RibD [K11752; EC 3.5.4.26, 1.1.1.193]
O6R08_03045: ABC transporter ATP-binding protein [K10823, K15583]
O6R08_03040: ABC transporter substrate-binding protein [K02035]
O6R08_05805: ABC transporter substrate-binding protein [K02035]
O6R08_09175: ABC transporter substrate-binding protein [K02035]
O6R08_03035: ABC transporter permease [K02033]
O6R08_05800: ABC transporter permease [K02033]
O6R08_09170: ABC transporter permease [K02033]
O6R08_03030: ABC transporter permease [K02034]
O6R08_05795: ABC transporter permease [K02034]
O6R08_09165: dipeptide/oligopeptide/nickel ABC transporter permease/ATP-binding protein [K02031]
O6R08_05790: ABC transporter ATP-binding protein [K02031]
O6R08_05785: ABC transporter ATP-binding protein [K02032]
O6R08_09160: ATP-binding cassette domain-containing protein [K02032]
yidC (O6R08_11190): membrane protein insertase YidC [K03217]
O6R08_02810: S8 family peptidase [K14645; EC 3.4.21.-]
secE (O6R08_08635): preprotein translocase subunit SecE [K03073]
secG (O6R08_03735): preprotein translocase subunit SecG [K03075]
secY (O6R08_08300): preprotein translocase subunit SecY [K03076]
yajC (O6R08_05180): preprotein translocase subunit YajC [K03210]
secA (O6R08_05975): preprotein translocase subunit SecA [K03070; EC 7.4.2.8]
ftsY (O6R08_06585): signal recognition particle-docking protein FtsY [K03110]
ffh (O6R08_06575): signal recognition particle protein [K03106; EC 3.6.5.4]

The pathway described above: Quorum sensing - Cutibacterium equinum
KEGG pathway cequ02024
Class: Cellular Processes > Cellular community - prokaryotes

Quorum sensing (QS) is a regulatory system that allows bacteria to share information about cell density and adjust gene expression accordingly. All QS bacteria produce and release chemical signal molecules called autoinducers (AIs) that increase in concentration as a function of cell density. The most commonly studied AIs belong to one of the following three categories: acylated homoserine lactones, also referred to as AI-1, used by Gram-negative bacteria; peptide signals, used by Gram-positive bacteria; and AI-2, used by both Gram-negative and Gram-positive bacteria. QS can be divided into at least 4 steps: production of AIs by the bacterial cell; release of AIs, either actively or passively, into the surrounding environment; recognition of AIs by specific receptors; and leading to changes in gene regulation once they exceed a threshold concentration. The processes controlled by QS include virulence, competence, conjugation, antibiotic production, motility, sporulation, and biofilm formation.
